A KEGG organism pathway
Organism: Methanosphaera stadtmanae (Prokaryotes > Archaea > Methanobacteriota > Methanosphaera)
The steps and any description are KEGG's general ones. This genome's genes are matched to them by orthology.

Reaction sequence 1:
1. L-Glutamine => Carbamoyl phosphate. 2 ATP + L-Glutamine + HCO3- + H2O <=> 2 ADP + Orthophosphate + L-Glutamate + Carbamoyl phosphate (R00575, EC 6.3.5.5). Catalysed by carbamoyl-phosphate synthase large subunit: carB (Msp_1200); carbamoyl-phosphate synthase small subunit: carA (Msp_1201).
2. Carbamoyl phosphate => N-Carbamoyl-L-aspartate. Carbamoyl phosphate + L-Aspartate <=> Orthophosphate + N-Carbamoyl-L-aspartate (R01397, EC 2.1.3.2). Catalysed by aspartate carbamoyltransferase catalytic subunit: pyrB (Msp_0003); aspartate carbamoyltransferase regulatory subunit: pyrI (Msp_0521).
3. N-Carbamoyl-L-aspartate <=> (S)-Dihydroorotate. (S)-Dihydroorotate + H2O <=> N-Carbamoyl-L-aspartate (R01993, EC 3.5.2.3). Catalysed by dihydroorotase: pyrC (Msp_0323).
4. (S)-Dihydroorotate <=> Orotate. (S)-Dihydroorotate + NAD+ <=> Orotate + H+ + NADH (R01869, EC 1.3.1.14). Catalysed by dihydroorotate dehydrogenase electron transfer subunit: pyrK (Msp_1420); dihydroorotate dehydrogenase (NAD+) catalytic subunit: pyrD (Msp_1421).
5. Orotate + 5-Phospho-alpha-D-ribose 1-diphosphate <=> Orotidine 5'-phosphate. Orotidine 5'-phosphate + Diphosphate <=> Orotate + 5-Phospho-alpha-D-ribose 1-diphosphate (R01870, EC 2.4.2.10). Catalysed by orotate phosphoribosyltransferase: pyrE (Msp_1036).
6. Orotidine 5'-phosphate => UMP. Orotidine 5'-phosphate <=> UMP + CO2 (R00965, EC 4.1.1.23). Catalysed by orotidine-5'-phosphate decarboxylase: pyrF (Msp_0397).

Reaction sequence 2:
1. UMP <=> UDP. ATP + UMP <=> ADP + UDP (R00158, EC 2.7.4.22). Catalysed by uridylate kinase: pyrH (Msp_1362).
2. UDP <=> UTP. ATP + UDP <=> ADP + UTP (R00156, EC 2.7.4.6). Catalysed by nucleoside-diphosphate kinase: ndk (Msp_0630).
3. UTP => CTP. ATP + UTP + Ammonia <=> ADP + Orthophosphate + CTP (R00571, EC 6.3.4.2). Catalysed by CTP synthase: pyrG (Msp_0453). Alternatively: ATP + UTP + L-Glutamine + H2O <=> ADP + Orthophosphate + CTP + L-Glutamate (R00573, EC 6.3.4.2). Catalysed by CTP synthase: pyrG.
4. CTP <=> CDP. ATP + CDP <=> ADP + CTP (R00570, EC 2.7.4.6). Catalysed by nucleoside-diphosphate kinase: ndk.

Reaction sequence 3 (genes listed for only part of it):
1. UDP => dUDP. Reaction R02018. No gene is listed for this step.
2. dUDP <=> dUTP. ATP + dUDP <=> ADP + dUTP (R02331, EC 2.7.4.6). Catalysed by nucleoside-diphosphate kinase: ndk.
3. dUTP => dUMP. dUTP + H2O <=> dUMP + Diphosphate (R02100, EC 3.6.1.23). Catalysed by dUTP diphosphatase: Msp_0604.
4. dUMP => dTMP. dUMP + 5,10-Methylenetetrahydrofolate <=> Dihydrofolate + dTMP (R02101, EC 2.1.1.45). Catalysed by thymidylate synthase: thyA (Msp_1237).
5. dTMP => dTDP. ATP + dTMP <=> ADP + dTDP (R02094, EC 2.7.4.9). Catalysed by dTMP kinase: tmk (Msp_0357).
6. dTDP <=> dTTP. ATP + dTDP <=> ADP + dTTP (R02093, EC 2.7.4.6). Catalysed by nucleoside-diphosphate kinase: ndk.

Further reactions:
  UMP => Uridine. UMP + H2O <=> Uridine + Orthophosphate (R00963, EC 3.1.3.5). Catalysed by 5'/3'-nucleotidase: surE (Msp_0020).
  dUMP => dUDP. ATP + dUMP <=> ADP + dUDP (R02098, EC 2.7.4.9). Catalysed by dTMP kinase: tmk.
  dUMP => Deoxyuridine. dUMP + H2O <=> Deoxyuridine + Orthophosphate (R02102, EC 3.1.3.5). Catalysed by 5'/3'-nucleotidase: surE.
  dTMP => Thymidine. dTMP + H2O <=> Thymidine + Orthophosphate (R01569, EC 3.1.3.5). Catalysed by 5'/3'-nucleotidase: surE.
  UTP => dUTP. UTP + Formate <=> dUTP + CO2 + H2O (R11635, EC 1.1.98.6). Catalysed by ribonucleoside-triphosphate reductase (formate): Msp_0254.
  Cytidine => CMP. ATP + Cytidine <=> ADP + CMP (R00513, EC 2.7.1.213). Catalysed by nucleoside kinase: Msp_0252.
  CMP => Cytidine. CMP + H2O <=> Cytidine + Orthophosphate (R00511, EC 3.1.3.5). Catalysed by 5'/3'-nucleotidase: surE.
  CMP <=> CDP. ATP + CMP <=> ADP + CDP (R00512, EC 2.7.4.25). Catalysed by CMP/dCMP kinase: cmk (Msp_0881).
  dCDP <=> dCTP. ATP + dCDP <=> ADP + dCTP (R02326, EC 2.7.4.6). Catalysed by nucleoside-diphosphate kinase: ndk.
  dCMP => Deoxycytidine. dCMP + H2O <=> Deoxycytidine + Orthophosphate (R01664, EC 3.1.3.5). Catalysed by 5'/3'-nucleotidase: surE.
  dCMP <=> dCDP. ATP + dCMP <=> ADP + dCDP (R01665, EC 2.7.4.25). Catalysed by CMP/dCMP kinase: cmk.
  2'-Deoxy-5-hydroxymethylcytidine-5'-diphosphate => 2'-Deoxy-5-hydroxymethylcytidine-5'-triphosphate. 2'-Deoxy-5-hydroxymethylcytidine-5'-diphosphate + ATP <=> 2'-Deoxy-5-hydroxymethylcytidine-5'-triphosphate + ADP (R00139, EC 2.7.4.6). Catalysed by nucleoside-diphosphate kinase: ndk.
  dCTP => dUTP. dCTP + H2O <=> dUTP + Ammonia (R02325, EC 3.5.4.13). Catalysed by dCTP deaminase: dcd (Msp_1048).
  CTP => dCTP. CTP + Formate <=> dCTP + CO2 + H2O (R11636, EC 1.1.98.6). Catalysed by ribonucleoside-triphosphate reductase (formate): Msp_0254.
  3'-UMP => Uridine. 3'-UMP + H2O <=> Uridine + Orthophosphate (R01877, EC 3.1.3.6). Catalysed by 5'/3'-nucleotidase: surE.
  3'-CMP => Cytidine. 3'-CMP + H2O <=> Cytidine + Orthophosphate (R02370, EC 3.1.3.6). Catalysed by 5'/3'-nucleotidase: surE.

Compounds on the reference map, across all species:
UDP; DNA; RNA; CMP; CTP; L-Glutamine; UTP; Urea; beta-Alanine; UMP; Uracil; CDP; 5-Phospho-alpha-D-ribose 1-diphosphate; Carbamoyl phosphate; Thymine; Thymidine; 3-Oxopropanoate; dCMP; Orotate; Uridine; (S)-Dihydroorotate; dTDP; dTMP; dUMP; Cytosine; Malonate; 5,6-Dihydrouracil; N-Carbamoyl-L-aspartate; dCTP; dTTP; dUTP; Cytidine; Deoxyuridine; 2-Deoxy-D-ribose 1-phosphate; dCDP; Barbiturate; Deoxycytidine; 3',5'-Cyclic CMP; 3-Hydroxypropanoate; Orotidine 5'-phosphate; Pseudouridine 5'-phosphate; (R)-3-Amino-2-methylpropanoate; dUDP; 3'-UMP; Carbamate; Pseudouridine; Methylmalonate; 2',3'-Cyclic CMP; 2',3'-Cyclic UMP; 5-Methylcytosine; 3-Ureidopropionate; 5-Hydroxymethyldeoxycytidylate; 5-Methylbarbiturate; 3'-CMP; P1,P4-Bis(5'-uridyl) tetraphosphate; 2'-Deoxy-5-hydroxymethylcytidine-5'-diphosphate; 2'-Deoxy-5-hydroxymethylcytidine-5'-triphosphate; 3-Oxo-3-ureidopropanoate; (Z)-3-Ureidoacrylate peracid; (Z)-3-Peroxyaminoacrylate; Aminoacrylate; Ureidoacrylate; 3-Oxo-3-ureidoisobutyrate; (R)-5,6-Dihydrothymine; (R)-3-Ureidoisobutyrate; 3',5'-Cyclic UMP

This pathway is Pyrimidine metabolism - Methanosphaera stadtmanae.
KEGG pathway mst00240
Class: Metabolism > Nucleotide metabolism

Modules complete in this genome:
  De novo pyrimidine biosynthesis, glutamine (+ PRPP) => UMP (M00051)
  Pyrimidine ribonucleotide biosynthesis, UMP => UDP/UTP,CDP/CTP (M00052)

Related pathways:
  Pentose phosphate pathway; Arginine biosynthesis; Alanine, aspartate and glutamate metabolism; Valine, leucine and isoleucine degradation; beta-Alanine metabolism
